# Graft-versus-host disease - Peromyscus leucopus (white-footed mouse)
KEGG pathway pleu05332
Organism: Peromyscus leucopus (white-footed mouse) (Eukaryotes > Animals > Mammals > Rodents)
The steps and any description are KEGG's general ones. This genome's genes are matched to them by orthology.
Class: Human Diseases > Immune disease

Interactions and regulation (reference wiring, genes placed by orthology):
  Key: -> activation, -| inhibition, => induced expression, =| repressed expression, --- binding, -+- dissociation, ..> indirect effect, -/- lost interaction, ... state change.
  Cd80/Cd86 -> Cd28
  114682640 [MHC1] group (114682640 [MHC1], 114682644 [MHC1], 114682645 [MHC1], 114682649 [MHC1], 114682653 [MHC1], 114682654 [MHC1], 114682655 [MHC1], 114682656 [MHC1], 114682666 [MHC1], 114682671 [MHC1], 114682672 [MHC1], 114682673 [MHC1], 114682677 [MHC1], 114682685 [MHC1], 114682688 [MHC1], 114686366 [MHC1], 114687018 [MHC1], 114687019 [MHC1], 114687020 [MHC1], 114687933 [MHC1], 114687935 [MHC1], 114688482 [MHC1], 114688490 [MHC1], 114688492 [MHC1], 114688790 [MHC1], 114688816 [MHC1], 114688817 [MHC1], 114705846 [MHC1]) -/- 119087304 [KIR3DL]/119087657 [KLRC1]/114701394 [KLRD1]

Genes:
  114683786: granzyme B [K01353; EC 3.4.21.79]
  114683802: granzyme B [K01353; EC 3.4.21.79]
  114683803: granzyme B [K01353; EC 3.4.21.79]
  114683804: granzyme B [K01353; EC 3.4.21.79]
  114689300: granzyme B [K01353; EC 3.4.21.79]
  114689301: granzyme B [K01353; EC 3.4.21.79]
  114692456: granzyme B [K01353; EC 3.4.21.79]
  114708739: granzyme B [K01353; EC 3.4.21.79]
  114708759: granzyme B [K01353; EC 3.4.21.79]
  114708762: granzyme B [K01353; EC 3.4.21.79]
  114708763: granzyme B [K01353; EC 3.4.21.79]
  Tnf (114705817): tumor necrosis factor [K03156]
  Il1a (114709525): interleukin-1 alpha [K04383]
  Faslg (114689971): tumor necrosis factor ligand superfamily member 6 isoform X1 [K04389]
  Il1b (114709520): interleukin-1 beta [K04519]
  Ifng (114693330): interferon gamma [K04687]
  Il6 (114689756): interleukin-6 [K05405]
  Cd80 (114701488): T-lymphocyte activation antigen CD80 [K05412]
  Cd86 (114687676): T-lymphocyte activation antigen CD86 isoform X1 [K05413]
  Il2 (114707177): interleukin-2 [K05429]
  Cd28 (114682485): T-cell-specific surface glycoprotein CD28 [K06470]
  114701394: killer cell lectin-like receptor subfamily D member 1 [K06516]
  119087657: killer cell lectin-like receptor subfamily C1 [K06541]
  114682640: class I histocompatibility antigen, Gogo-A*0501 alpha chain-like [K06751]
  114682644: H-2 class I histocompatibility antigen, Q10 alpha chain-like [K06751]
  114682645: H-2 class I histocompatibility antigen, Q10 alpha chain-like isoform X1 [K06751]
  114682649: HLA class I histocompatibility antigen, alpha chain F-like isoform X3 [K06751]
  114682653: class I histocompatibility antigen, Gogo-B*0103 alpha chain-like [K06751]
  114682654: HLA class I histocompatibility antigen, alpha chain F-like [K06751]
  114682655: HLA class I histocompatibility antigen, alpha chain G [K06751]
  114682656: popy Class I histocompatibility antigen, A-1 alpha chain-like isoform X1 [K06751]
  114682666: class I histocompatibility antigen, Non-RT1.A alpha-1 chain-like isoform X1 [K06751]
  114682671: class I histocompatibility antigen, Gogo-A*0201 alpha chain-like [K06751]
  114682672: patr class I histocompatibility antigen, CH28 alpha chain-like [K06751]
  114682673: H-2 class I histocompatibility antigen, Q10 alpha chain-like [K06751]
  114682677: class I histocompatibility antigen, Non-RT1.A alpha-1 chain-like [K06751]
  114682685: patr class I histocompatibility antigen, A-126 alpha chain isoform X1 [K06751]
  114682688: saoe class I histocompatibility antigen, A alpha chain-like [K06751]
  114686366: H-2 class I histocompatibility antigen, Q10 alpha chain-like isoform X10 [K06751]
  114687018: H-2 class I histocompatibility antigen, Q10 alpha chain-like isoform X1 [K06751]
  114687019: H-2 class I histocompatibility antigen, D-37 alpha chain-like [K06751]
  114687020: H-2 class I histocompatibility antigen, Q10 alpha chain-like isoform X1 [K06751]
  114687933: H-2 class I histocompatibility antigen, Q10 alpha chain-like isoform X1 [K06751]
  114687935: RT1 class I histocompatibility antigen, AA alpha chain-like isoform X1 [K06751]
  114688482: H-2 class I histocompatibility antigen, Q10 alpha chain-like [K06751]
  114688490: class I histocompatibility antigen, Gogo-OKO alpha chain-like [K06751]
  114688492: patr class I histocompatibility antigen, A-126 alpha chain-like [K06751]
  114688790: H-2 class I histocompatibility antigen, Q10 alpha chain-like isoform X1 [K06751]
  114688816: LOW QUALITY PROTEIN: H-2 class I histocompatibility antigen, K-B alpha chain-like [K06751]
  114688817: H-2 class I histocompatibility antigen, alpha chain-like isoform X1 [K06751]
  114705846: RT1 class I histocompatibility antigen, AA alpha chain-like isoform X1 [K06751]
  114686347: HLA class II histocompatibility antigen, DP alpha 1 chain isoform X1 [K06752]
  114686357: HLA class II histocompatibility antigen, DP beta 1 chain isoform X1 [K06752]
  114686361: HLA class II histocompatibility antigen, DO alpha chain isoform X1 [K06752]
  114686362: class II histocompatibility antigen, M beta 1 chain [K06752]
  114686363: class II histocompatibility antigen, M alpha chain isoform X1 [K06752]
  114689124: rano class II histocompatibility antigen, A beta chain [K06752]
  114689125: HLA class II histocompatibility antigen, DO beta chain isoform X1 [K06752]
  114705818: H-2 class II histocompatibility antigen, I-E beta chain isoform X1 [K06752]
  114705822: H-2 class II histocompatibility antigen, A-K alpha chain [K06752]
  114705823: H-2 class II histocompatibility antigen, A-F alpha chain [K06752]
  114705840: H-2 class II histocompatibility antigen, I-E beta chain [K06752]
  114705842: H-2 class II histocompatibility antigen, E-D beta chain-like [K06752]
  114705843: H-2 class II histocompatibility antigen, A beta chain [K06752]
  114705896: H-2 class II histocompatibility antigen, E-K alpha chain [K06752]
  Prf1 (114704726): perforin-1 [K07818]
  119087304: killer cell immunoglobulin-like receptor 3DL1 [K07980]
